Organism: Pseudoalteromonas amylolytica. Proteins placed by automatic annotation (unreviewed entries).

Sub-pathway: FAD from FMN
Step 1 of 1: FAD synthase (EC 2.7.7.2); riboflavin kinase (EC 2.7.1.26). Genes: BET10_17940 (A0A1S1MRI7)
  FMN + ATP + H(+) = FAD + diphosphate [RHEA:17237]
  riboflavin + ATP = FMN + ADP + H(+) [RHEA:14357]

Pathway: FAD biosynthesis (cofactor biosynthesis) in Pseudoalteromonas amylolytica.
